Galactose metabolism in Jutongia huaianensis
Subsystem of 2763668.3 (emmamglass/ProbioticsAndWomensHealth), a genome-scale metabolic model of Jutongia huaianensis. It holds 20 reactions and 24 genes.
The model file names no subsystems; reactions are grouped by the subsystem or pathway that their identifiers have in BiGG, VMH, KEGG or MetaCyc, so a group may be only a fragment of its pathway.
Gene identifiers with a prefix, such as ral:Rumal_0597, appear to be sequence matches in KEGG and can belong to other species.

- Galactosylglycerol + H2O <-> Glycerol + Galactose in the cytosol. Galactosylglycerol Galactohydrolase (EC 3.2.1.22), encoded by ral:Rumal_0597 or rch:RUM_10930.
- Manninotriose + H2O <-> Galactose + Melibiose in the cytosol. Manninotriose Galactohydrolase (EC 3.2.1.22), encoded by ral:Rumal_0597 or rch:RUM_10930.
- Melibiitol + H2O <-> Sorbitol + Galactose in the cytosol. Melibiitol Galactohydrolase (EC 3.2.1.22), encoded by ral:Rumal_0597 or rch:RUM_10930.
- Epimelibiose + H2O <-> D-Mannose + Galactose in the cytosol. Epimelibiose Galactohydrolase (EC 3.2.1.22), encoded by ral:Rumal_0597 or rch:RUM_10930.
- Galactinol + H2O <-> L-Inositol + Galactose in the cytosol. 3-O-Alpha-D-Galactosyl-1D-Myo-Inositol Galactohydrolase (EC 3.2.1.22), encoded by ral:Rumal_0597 or rch:RUM_10930.
- ATP + Galactose <-> ADP + H+ + D-Galactose 1-phosphate in the cytosol. ATP:D-galactose 1-phosphotransferase (EC 2.7.1.6), encoded by rix:RO1_26510 or coo:CCU_21540 or eel:EUBELI_01846.
- D-Galactose 1-phosphate + UDP-glucose <-> UDP-galactose + Glucose-1-phosphate in the cytosol. UDPglucose:alpha-D-galactose-1-phosphate uridylyltransferase (EC 2.7.7.12), encoded by eel:EUBELI_01845 or cso:CLS_19080.
- UDP-glucose <-> UDP-galactose in the cytosol. 4-epimerase (EC 5.1.3.2), encoded by tar:TALC_00098 or rto:RTO_26890.
- UDP-galactose <-> UDP-D-galacto-1,4-furanose in the cytosol. UDP-D-galactopyranose furanomutase (EC 5.4.99.9), encoded by coo:CCU_21640.
- Melibiose + H2O <-> alpha-D-Galactose + ALPHA-D-GLUCOSE in the cytosol. Melibiose Galactohydrolase (EC 3.2.1.22), encoded by ral:Rumal_0597 or rch:RUM_10930.
- Melitose + H2O <-> Sucrose + alpha-D-Galactose in the cytosol. R06070 (EC 3.2.1.-, 3.2.1.22), encoded by ral:Rumal_0597 or rch:RUM_10930.
- H2O + Sucrose <-> D-Fructose + ALPHA-D-GLUCOSE in the cytosol. Sucrose Alpha-Glucohydrolase (EC 3.2.1.10, 3.2.1.20, 3.2.1.26), encoded by bpro:PMF13cell1_02494 or lrt:LRI_0935 or blab:EYS05_06365 or cpas:Clopa_3897.
- H2O + Stachyose <-> D-Fructose + Manninotriose in the cytosol. Stachyose Fructohydrolase (EC 3.2.1.26), encoded by blab:EYS05_06365.
- H2O + Melitose <-> D-Fructose + Melibiose in the cytosol. Raffinose Fructohydrolase (EC 3.2.1.26), encoded by blab:EYS05_06365.
- beta-Lactose + H2O <-> beta D-Galactose + ALPHA-D-GLUCOSE in the cytosol. Lactose galactohydrolase (EC 3.2.1.108), encoded by rum:CK1_34430 or alus:STSP2_02529 or plen:EIM92_03045 or mro:MROS_0565 or fmg:HYN48_03960 or pms:KNP414_05990.
- Stachyose + H2O <-> Melitose + alpha-D-Galactose in the cytosol. R03634 (EC 3.2.1.22), encoded by ral:Rumal_0597 or rch:RUM_10930.
- D-Tagatose 6-phosphate + ATP <-> D-Tagatose 1,6-biphosphate + ADP + H+ in the cytosol. ATP:D-tagatose-6-phosphate 1-phosphotransferase (EC 2.7.1.11, 2.7.1.144, 2.7.1.56), encoded by csh:Closa_0173 or esu:EUS_26270 or cpy:Cphy_0336 or arf:AR1Y2_2927.
- CTP + D-Tagatose 6-phosphate <-> H+ + CDP + D-Tagatose 1,6-biphosphate in the cytosol. CTP:D-Tagatose 6-phosphate 1-phosphotransferase (EC 2.7.1.11), encoded by cpy:Cphy_0336 or arf:AR1Y2_2927.
- ITP + D-Tagatose 6-phosphate <-> IDP + H+ + D-Tagatose 1,6-biphosphate in the cytosol. ITP:D-Tagatose 6-phosphate 1-phosphotransferase (EC 2.7.1.11), encoded by cpy:Cphy_0336 or arf:AR1Y2_2927.
- UTP + D-Tagatose 6-phosphate <-> UDP + H+ + D-Tagatose 1,6-biphosphate in the cytosol. UTP:D-Tagatose 6-phosphate 1-phosphotransferase (EC 2.7.1.11), encoded by cpy:Cphy_0336 or arf:AR1Y2_2927.

Genes: ral:Rumal_0597, rch:RUM_10930, eel:EUBELI_01845, cso:CLS_19080, rix:RO1_26510, coo:CCU_21540, eel:EUBELI_01846, rum:CK1_34430, alus:STSP2_02529, plen:EIM92_03045, mro:MROS_0565, fmg:HYN48_03960, pms:KNP414_05990, csh:Closa_0173, esu:EUS_26270, cpy:Cphy_0336, arf:AR1Y2_2927, tar:TALC_00098, rto:RTO_26890, bpro:PMF13cell1_02494, lrt:LRI_0935, blab:EYS05_06365, cpas:Clopa_3897, coo:CCU_21640